Organism: Tessaracoccus rhinocerotis. Proteins placed by automatic annotation (unreviewed entries).

Sub-pathway: adenosylcobalamin from cob(II)yrinate a,c-diamide
Step 2 of 7: corrinoid adenosyltransferase (EC 2.5.1.17). Genes: FOJ82_13000 (A0A553JYA8)
  2 cob(II)yrinate a,c diamide + reduced [electron-transfer flavoprotein] + 2 ATP = 2 adenosylcob(III)yrinate a,c-diamide + 2 triphosphate + oxidized [electron-transfer flavoprotein] + 3 H(+) [RHEA:11528]
  2 cob(II)alamin + reduced [electron-transfer flavoprotein] + 2 ATP = 2 adenosylcob(III)alamin + 2 triphosphate + oxidized [electron-transfer flavoprotein] + 3 H(+) [RHEA:28671]
Step 7 of 7: adenosylcobinamide-GDP ribazoletransferase (EC 2.7.8.26). Genes: cobS (FOJ82_02615, A0A553K6H3)
  alpha-ribazole + adenosylcob(III)inamide-GDP = adenosylcob(III)alamin + GMP + H(+) [RHEA:16049]
  alpha-ribazole 5'-phosphate + adenosylcob(III)inamide-GDP = adenosylcob(III)alamin 5'-phosphate + GMP + H(+) [RHEA:23560]

Not placed at a step:
Member: nicotinate-nucleotide--dimethylbenzimidazole phosphoribosyltransferase (EC 2.4.2.21). Genes: cobT (FOJ82_02620, A0A553K503)
  5,6-dimethylbenzimidazole + nicotinate beta-D-ribonucleotide = alpha-ribazole 5'-phosphate + nicotinate + H(+) [RHEA:11196]

Pathway: adenosylcobalamin biosynthesis (cofactor biosynthesis) in Tessaracoccus rhinocerotis.
